# External stimuli response > carbon dioxide

Organism: Cardamine hirsuta
Source: MapMan bin assignment (PLAZA 5.0)

External stimuli response > carbon dioxide > sensing and signalling (5):
- CARHR258690
- CARHR229790
- CARHR242080
- CARHR049530
- CARHR075470

Identifier: 26.2
Parent bin: External stimuli response
Child terms with annotated genes: External stimuli response > carbon dioxide > sensing and signalling (5)
